MapMan bin: Protein biosynthesis > translation initiation > eIF2A-eIF5B initiator tRNA carrier complex > Met-tRNA positioning component eIF5B
Species: Petunia axillaris
Database: MapMan bin assignment (PLAZA 5.0)
Identifier: 17.4.3.2
Parent bin: Protein biosynthesis > translation initiation > eIF2A-eIF5B initiator tRNA carrier complex

Genes assigned to this bin (3):
- Peaxi162Scf01517g00142
- Peaxi162Scf00253g00825
- Peaxi162Scf00156g00214
